# Methane metabolism - Hoyosella subflava
KEGG pathway asd00680
Organism: Hoyosella subflava (Prokaryotes > Bacteria > Actinomycetota > Hoyosella)
The steps and any description are KEGG's general ones. This genome's genes are matched to them by orthology.
Class: Metabolism > Energy metabolism

Methane is metabolized principally by methanotrophs and methanogens in the global carbon cycle. Methanotrophs consume methane as the only source of carbon, while methanogens produce methane as a metabolic byproduct. Methylotrophs, which are microorganisms that can obtain energy for growth by oxidizing one-carbon compounds, such as methanol and methane, are situated between methanotrophs and methanogens. Methanogens can obtain energy for growth by converting a limited number of substrates to methane under anaerobic conditions. Three types of methanogenic pathways are known: CO2 to methane, methanol to methane, and acetate to methane. Methanogens use 2-mercaptoethanesulfonate (CoM; coenzyme M) as the terminal methyl carrier in methanogenesis and have four enzymes for CoM biosynthesis. Coenzyme B-Coenzyme M heterodisulfide reductase (Hdr), requiring for the final reaction steps of methanogenic pathway, is divided into two types: cytoplasmic HdrABC in most methanogens and membrane-bound HdrED in Methanosarcina species. In methanotrophs and methyltrophs methane is oxidized to form formaldehyde, which is at the diverging point for further oxidation to CO2 for energy source and assimilation for biosynthesis. There are three pathways that convert formaldehyde to C2 or C3 compounds: serine pathway, ribulose monophosphate pathway, and xylulose monophosphate pathway. The first two pathways are found in prokaryotes and the third is found in yeast. As a special case of methylotrophs, various amines can be used as carbon sources in trimethylamine metabolism.

Serine biosynthesis, glycerate-3P => serine (module M00020, complete in this genome)
1) 3-Phospho-D-glycerate => 3-Phosphonooxypyruvate. 3-Phospho-D-glycerate + NAD+ <=> 3-Phosphonooxypyruvate + NADH + H+ (R01513, EC 1.1.1.95). Catalysed by D-3-phosphoglycerate dehydrogenase / 2-oxoglutarate reductase: AS9A_2883, serA2 (AS9A_3192).
2) 3-Phosphonooxypyruvate => O-Phospho-L-serine. O-Phospho-L-serine + 2-Oxoglutarate <=> 3-Phosphonooxypyruvate + L-Glutamate (R04173, EC 2.6.1.52). Catalysed by phosphoserine aminotransferase: serC (AS9A_0851).
3) O-Phospho-L-serine => L-Serine. O-Phospho-L-serine + H2O <=> L-Serine + Orthophosphate (R00582, EC 3.1.3.3). Catalysed by phosphoserine phosphatase: serB (AS9A_3636).

F420 biosynthesis, archaea (module M00378, partly present)
1) 5-Amino-6-(1-D-ribitylamino)uracil => 5-Amino-5-(4-hydroxybenzyl)-6-(D-ribitylimino)-5,6-dihydrouracil. 5-Amino-6-(1-D-ribitylamino)uracil + L-Tyrosine + S-Adenosyl-L-methionine <=> 5-Amino-5-(4-hydroxybenzyl)-6-(D-ribitylimino)-5,6-dihydrouracil + Iminoglycine + L-Methionine + 5'-Deoxyadenosine (R12161, EC 2.5.1.147). Catalysed by FO synthase: fbiC (AS9A_3366).
2) 5-Amino-5-(4-hydroxybenzyl)-6-(D-ribitylimino)-5,6-dihydrouracil => 7,8-Didemethyl-8-hydroxy-5-deazariboflavin. 5-Amino-5-(4-hydroxybenzyl)-6-(D-ribitylimino)-5,6-dihydrouracil + S-Adenosyl-L-methionine <=> 7,8-Didemethyl-8-hydroxy-5-deazariboflavin + Ammonia + L-Methionine + 5'-Deoxyadenosine (R12162, EC 4.3.1.32). Catalysed by FO synthase: fbiC.
3) New starting compound: (2S)-2-Phospholactate => (2S)-Lactyl-2-diphospho-5'-guanosine. (2S)-2-Phospholactate + GTP <=> (2S)-Lactyl-2-diphospho-5'-guanosine + Diphosphate (R09397, EC 2.7.7.68). Catalysed by 2-phospho-L-lactate/phosphoenolpyruvate guanylyltransferase: AS9A_3180.
4) (2S)-Lactyl-2-diphospho-5'-guanosine + 7,8-Didemethyl-8-hydroxy-5-deazariboflavin => Coenzyme F420-0. 7,8-Didemethyl-8-hydroxy-5-deazariboflavin + (2S)-Lactyl-2-diphospho-5'-guanosine <=> Coenzyme F420-0 + GMP (R09398, EC 2.7.8.28). Catalysed by LPPG:FO 2-phospho-L-lactate transferase: fbiA (AS9A_3810).
5) Coenzyme F420-0 => Coenzyme F420-1. Coenzyme F420-0 + GTP + L-Glutamate <=> Coenzyme F420-1 + GDP + Orthophosphate (R09399, EC 6.3.2.31). Catalysed by dehydro coenzyme F420 reductase / coenzyme F420-0:L-glutamate ligase / coenzyme F420-1:gamma-L-glutamate ligase: AS9A_3811.
6) Coenzyme F420-1 => Coenzyme F420. Coenzyme F420-1 + GTP + L-Glutamate <=> Coenzyme F420 + GDP + Orthophosphate (R09400, EC 6.3.2.34). Catalysed by dehydro coenzyme F420 reductase / coenzyme F420-0:L-glutamate ligase / coenzyme F420-1:gamma-L-glutamate ligase: AS9A_3811.

Formaldehyde assimilation, ribulose monophosphate pathway (module M00345, partly present)
1) D-Ribulose 5-phosphate + Formaldehyde => D-arabino-Hex-3-ulose 6-phosphate. Reaction R05338. No gene is listed for this step.
2) D-arabino-Hex-3-ulose 6-phosphate => D-Fructose 6-phosphate. Reaction R05339. No gene is listed for this step.
3) D-Fructose 6-phosphate => D-Fructose 1,6-bisphosphate. ATP + D-Fructose 6-phosphate <=> ADP + D-Fructose 1,6-bisphosphate (R00756, EC 2.7.1.11). Catalysed by 6-phosphofructokinase 2: AS9A_2575; ATP-dependent phosphofructokinase / diphosphate-dependent phosphofructokinase: pfkA (AS9A_3202).
4) D-Fructose 1,6-bisphosphate <=> D-Glyceraldehyde 3-phosphate. D-Fructose 1,6-bisphosphate <=> Glycerone phosphate + D-Glyceraldehyde 3-phosphate (R01068, EC 4.1.2.13). Catalysed by fructose-bisphosphate aldolase, class II: AS9A_4059.

Further reactions
  Glycine => L-Serine. 5,10-Methylenetetrahydrofolate + Glycine + H2O <=> Tetrahydrofolate + L-Serine (R00945, EC 2.1.2.1). Catalysed by glycine hydroxymethyltransferase: glyA1 (AS9A_1001), AS9A_3260, AS9A_3407.
  2-Phospho-D-glycerate <=> Phosphoenolpyruvate. 2-Phospho-D-glycerate <=> Phosphoenolpyruvate + H2O (R00658, EC 4.2.1.11). Catalysed by enolase 1/2/3: AS9A_3474.
  Phosphoenolpyruvate => Oxaloacetate. Orthophosphate + Oxaloacetate <=> H2O + Phosphoenolpyruvate + CO2 (R00345, EC 4.1.1.31). Catalysed by phosphoenolpyruvate carboxylase: AS9A_2547.
  Acetate <=> Acetyl phosphate. ATP + Acetate <=> ADP + Acetyl phosphate (R00315, EC 2.7.2.1). Catalysed by acetate kinase: ackA (AS9A_0531).
  Acetyl phosphate <=> Acetyl-CoA. Acetyl-CoA + Orthophosphate <=> CoA + Acetyl phosphate (R00230, EC 2.3.1.8). Catalysed by phosphate acetyltransferase: AS9A_0530.
  Acetate <=> Acetyl-CoA. ATP + Acetate + CoA <=> AMP + Diphosphate + Acetyl-CoA (R00235, EC 6.2.1.1). Catalysed by acetyl-CoA synthetase: acsA (AS9A_0275), AS9A_3036.
  D-Fructose 1,6-bisphosphate => D-Fructose 6-phosphate. D-Fructose 1,6-bisphosphate + H2O <=> D-Fructose 6-phosphate + Orthophosphate (R00762, EC 3.1.3.11). Catalysed by fructose-1,6-bisphosphatase II: glpX (AS9A_3403).
  L-Serine => 5,10-Methylenetetrahydromethanopterin. L-Serine + 5,6,7,8-Tetrahydromethanopterin <=> 5,10-Methylenetetrahydromethanopterin + Glycine + H2O (R09099, EC 2.1.2.1). Catalysed by glycine hydroxymethyltransferase: glyA1, AS9A_3260, AS9A_3407.
  2-Phospho-D-glycerate <=> 3-Phospho-D-glycerate (R01518, EC 5.4.2.11). Catalysed by 2,3-bisphosphoglycerate-dependent phosphoglycerate mutase: gpmA (AS9A_0627).
  Phosphoenolpyruvate => Enolpyruvoyl-2-diphospho-5'-guanosine. Phosphoenolpyruvate + GTP <=> Enolpyruvoyl-2-diphospho-5'-guanosine + Diphosphate (R12646, EC 2.7.7.105). Catalysed by 2-phospho-L-lactate/phosphoenolpyruvate guanylyltransferase: AS9A_3180.
  Enolpyruvoyl-2-diphospho-5'-guanosine + 7,8-Didemethyl-8-hydroxy-5-deazariboflavin => Dehydro coenzyme F420-0. Enolpyruvoyl-2-diphospho-5'-guanosine + 7,8-Didemethyl-8-hydroxy-5-deazariboflavin <=> GMP + Dehydro coenzyme F420-0 (R12648, EC 2.7.8.28). Catalysed by LPPG:FO 2-phospho-L-lactate transferase: fbiA.
  Dehydro coenzyme F420-0 => Coenzyme F420-0. Coenzyme F420-0 + FMN <=> Dehydro coenzyme F420-0 + Reduced FMN (R12720, EC 1.3.8.17). Catalysed by dehydro coenzyme F420 reductase / coenzyme F420-0:L-glutamate ligase / coenzyme F420-1:gamma-L-glutamate ligase: AS9A_3811.
  Pyruvate => Phosphoenolpyruvate. ATP + Pyruvate + H2O <=> AMP + Phosphoenolpyruvate + Orthophosphate (R00199, EC 2.7.9.2). Catalysed by pyruvate, water dikinase: AS9A_2118.
  Formaldehyde => Formate + Methanol. 2 Formaldehyde + H2O <=> Formate + Methanol (R00614, EC 1.2.98.1). Catalysed by formaldehyde dismutase / methanol dehydrogenase: AS9A_4308.
  Methylamine => N-Methyl-L-glutamate. Methylamine + L-Glutamate <=> Ammonia + N-Methyl-L-glutamate (R01586, EC 2.1.1.21). Catalysed by methylamine---glutamate N-methyltransferase subunit C: AS9A_2461.

Compounds on the reference map, across all species
CO2; Pyruvate; Acetyl-CoA; Acetate; Oxaloacetate; Glycine; Glyoxylate; Formate; L-Serine; Formaldehyde; Phosphoenolpyruvate; L-Tyrosine; D-Fructose 6-phosphate; Tetrahydrofolate; Glycerone phosphate; D-Glyceraldehyde 3-phosphate; Methanol; 5,10-Methylenetetrahydrofolate; (S)-Malate; Hydroxypyruvate; Glycerone; 3-Phospho-D-glycerate; D-Ribulose 5-phosphate; Methylamine; Acetyl phosphate; D-Xylulose 5-phosphate; CO; D-Glycerate; 2-Oxoadipate; D-Fructose 1,6-bisphosphate; Tyramine; Dimethylamine; Trimethylamine; Sulfoacetaldehyde; 2-Phospho-D-glycerate; Methanofuran; Coenzyme F420; Formylmethanofuran; O-Phospho-L-serine; S-Formylglutathione; N-Methyl-L-glutamate; Reduced coenzyme F420; Trimethylamine N-oxide; 5,6,7,8-Tetrahydromethanopterin; 5-Formyl-5,6,7,8-tetrahydromethanopterin; Methane; 3-Phosphonooxypyruvate; Coenzyme M; 2-(Methylthio)ethanesulfonate; 5,10-Methenyltetrahydromethanopterin; L-Malyl-CoA; 5,10-Methylenetetrahydromethanopterin; 5-Methyl-5,6,7,8-tetrahydromethanopterin; Coenzyme B; 5-Amino-6-(1-D-ribitylamino)uracil; Coenzyme M 7-mercaptoheptanoylthreonine-phosphate heterodisulfide; 3-Sulfopyruvate; D-arabino-Hex-3-ulose 6-phosphate; (2R)-O-Phospho-3-sulfolactate; (2R)-3-Sulfolactate; S-(Hydroxymethyl)glutathione; (R)-(Homo)2-citrate; 2-Oxopimelate; 2-Oxosuberate; 7-Oxoheptanoic acid; 7-Mercaptoheptanoic acid; 7-Mercaptoheptanoylthreonine; (-)-threo-Iso(homo)2-citrate; (R)-(Homo)3-citrate; (-)-threo-Iso(homo)3-citrate; 5-Methyl-H4SPT; Tetrahydrosarcinapterin; Coenzyme F420-3; Coenzyme F420-1; Coenzyme F420-0; 7,8-Didemethyl-8-hydroxy-5-deazariboflavin; (2S)-Lactyl-2-diphospho-5'-guanosine; (2S)-2-Phospholactate; cis-(Homo)2-aconitate; cis-(Homo)3-aconitate; gamma-Glutamyltyramine; (5-Formylfuran-3-yl)methyl phosphate; [5-(Aminomethyl)furan-3-yl]methyl phosphate; [5-(Aminomethyl)furan-3-yl]methyl diphosphate; (4-{4-[2-(gamma-L-Glutamylamino)ethyl]phenoxymethyl}furan-2-yl)methanamine; 5-Amino-5-(4-hydroxybenzyl)-6-(D-ribitylimino)-5,6-dihydrouracil; Dehydro coenzyme F420-0; Enolpyruvoyl-2-diphospho-5'-guanosine

Modules complete in this genome
  Serine biosynthesis, glycerate-3P => serine (M00020)

Related pathways
  Glycolysis / Gluconeogenesis; Pentose phosphate pathway; Glycine, serine and threonine metabolism; Lysine biosynthesis; Glyoxylate and dicarboxylate metabolism; Other carbon fixation pathways; Riboflavin metabolism; Folate biosynthesis; Nitrogen metabolism; Sulfur metabolism
